Gluconeogenesis in Sphingobacterium cellulitidis

Class: Carbohydrate biosynthesis. Proteins placed by automatic annotation (unreviewed entries).

Member: glucose-6-phosphate isomerase (EC 5.3.1.9). Genes: pgi (GCM10011516_21680, A0A8H9G259)
  alpha-D-glucose 6-phosphate = beta-D-fructose 6-phosphate [RHEA:11816]
Member: triose-phosphate isomerase (EC 5.3.1.1). Genes: tpiA (GCM10011516_17670, A0A8H9FZZ4)
  D-glyceraldehyde 3-phosphate = dihydroxyacetone phosphate [RHEA:18585]
Member: phosphoenolpyruvate carboxykinase (ATP) (EC 4.1.1.49). Genes: pckA1 (GCM10011516_26060, A0A8H9G479)
  oxaloacetate + ATP = phosphoenolpyruvate + ADP + CO2 [RHEA:18617]
